# Taf9b
Organism: Mus musculus (translated from human by orthology)
Evidence: text mining, prediction, high-throughput screens or automatic expansion of pathway diagrams; not curated as such by hand
Identifier: Q6NZA9
Protein name: Transcription initiation factor TFIID subunit 9B

Text-mined or predicted regulation:
Transcription factors without a cited paper, each regulates transcription of Taf9b: Mybl2 [ReMap, DoRothEA confidence D]